# Pantothenate and CoA biosynthesis - Candidatus Kinetoplastidibacterium crithidiae TCC036E
KEGG pathway kct00770
Organism: Candidatus Kinetoplastidibacterium crithidiae TCC036E (Prokaryotes > Bacteria > Betaproteobacteria > Kinetoplastidibacterium)
Derived from the reference map by orthology, which does not show that the pathway is active here.
Class: Metabolism > Metabolism of cofactors and vitamins

## Coenzyme A biosynthesis, pantothenate => CoA (module M00120, complete in this genome)
Step 1: Pantothenate => D-4'-Phosphopantothenate. ATP + Pantothenate <=> ADP + D-4'-Phosphopantothenate (R03018, EC 2.7.1.33). Catalysed by type III pantothenate kinase: CDEE_0137.
Step 2: D-4'-Phosphopantothenate => (R)-4'-Phosphopantothenoyl-L-cysteine. CTP + D-4'-Phosphopantothenate + L-Cysteine <=> CMP + Diphosphate + (R)-4'-Phosphopantothenoyl-L-cysteine (R04231, EC 6.3.2.5). Catalysed by phosphopantothenoylcysteine decarboxylase / phosphopantothenate---cysteine ligase: CDEE_0474.
Step 3: (R)-4'-Phosphopantothenoyl-L-cysteine => Pantetheine 4'-phosphate. (R)-4'-Phosphopantothenoyl-L-cysteine <=> Pantetheine 4'-phosphate + CO2 (R03269, EC 4.1.1.36). Catalysed by phosphopantothenoylcysteine decarboxylase / phosphopantothenate---cysteine ligase: CDEE_0474.
Step 4: Pantetheine 4'-phosphate <=> Dephospho-CoA. ATP + Pantetheine 4'-phosphate <=> Diphosphate + Dephospho-CoA (R03035, EC 2.7.7.3). Catalysed by pantetheine-phosphate adenylyltransferase: CDEE_0327.
Step 5: Dephospho-CoA => CoA. ATP + Dephospho-CoA <=> ADP + CoA (R00130, EC 2.7.1.24). Catalysed by dephospho-CoA kinase: CDEE_0284.

## Further reactions
* 3-Methyl-2-oxobutanoic acid => 2-Dehydropantoate. 5,10-Methylenetetrahydrofolate + 3-Methyl-2-oxobutanoic acid + H2O <=> Tetrahydrofolate + 2-Dehydropantoate (R01226, EC 2.1.2.11). Catalysed by 3-methyl-2-oxobutanoate hydroxymethyltransferase: CDEE_0142.
* (R)-Pantoate + beta-Alanine => Pantothenate. ATP + (R)-Pantoate + beta-Alanine <=> AMP + Diphosphate + Pantothenate (R02473, EC 6.3.2.1). Catalysed by pantoate--beta-alanine ligase: CDEE_0061.
* CoA + Apo-[acyl-carrier protein] => Acyl-carrier protein + Adenosine 3',5'-bisphosphate. CoA + Apo-[acyl-carrier protein] <=> Adenosine 3',5'-bisphosphate + Acyl-carrier protein (R01625, EC 2.7.8.7). Catalysed by holo-[acyl-carrier protein] synthase: CDEE_0413.
* Pyruvate => (S)-2-Acetolactate. (S)-2-Acetolactate + CO2 <=> 2 Pyruvate (R00226, EC 2.2.1.6). Catalysed by acetolactate synthase I/II/III large subunit: CDEE_0819; acetolactate synthase I/III small subunit: CDEE_0818.
* (S)-2-Acetolactate => (R)-2,3-Dihydroxy-3-methylbutanoate. (R)-2,3-Dihydroxy-3-methylbutanoate + NADP+ <=> (S)-2-Acetolactate + NADPH + H+ (R04439, EC 1.1.1.86). Catalysed by ketol-acid reductoisomerase: CDEE_0817.
* (R)-2,3-Dihydroxy-3-methylbutanoate => 3-Methyl-2-oxobutanoic acid. (R)-2,3-Dihydroxy-3-methylbutanoate <=> 3-Methyl-2-oxobutanoic acid + H2O (R04441, EC 4.2.1.9). Catalysed by dihydroxy-acid dehydratase: CDEE_0297.
* Pantetheine => Pantetheine 4'-phosphate. ATP + Pantetheine <=> ADP + Pantetheine 4'-phosphate (R02971, EC 2.7.1.33). Catalysed by type III pantothenate kinase: CDEE_0137.
* N-((R)-Pantothenoyl)-L-cysteine => (R)-4'-Phosphopantothenoyl-L-cysteine. ATP + N-((R)-Pantothenoyl)-L-cysteine <=> ADP + (R)-4'-Phosphopantothenoyl-L-cysteine (R04391, EC 2.7.1.33). Catalysed by type III pantothenate kinase: CDEE_0137.

## Modules complete in this genome
* Coenzyme A biosynthesis, pantothenate => CoA (M00120)
